Phospholipid metabolism in Cephaloticoccus capnophilus

Class: Lipid metabolism. Proteins placed by automatic annotation (unreviewed entries).

Member: acyl phosphate:glycerol-3-phosphate acyltransferase (EC 2.3.1.275). Genes: plsY (AXK12_08145, A0A139SHG8)
  an acyl phosphate + sn-glycerol 3-phosphate = a 1-acyl-sn-glycero-3-phosphate + phosphate [RHEA:34075]
Member: phosphate acyltransferase (EC 2.3.1.274). Genes: plsX (AXK12_01960, A0A139SS51)
  a fatty acyl-[ACP] + phosphate = an acyl phosphate + holo-[ACP] [RHEA:42292]
